beta-Alanine metabolism - Aspergillus luchuensis
KEGG pathway aluc00410
Organism: Aspergillus luchuensis (Eukaryotes > Fungi > Ascomycetes > Eurotiomycetes)
Projected from a reference pathway through KEGG orthologs, so not all of it need apply to this organism.
Class: Metabolism > Metabolism of other amino acids

Malonate semialdehyde pathway, propanoyl-CoA => acetyl-CoA (module M00013, complete in this genome):
1) Propanoyl-CoA <=> Propenoyl-CoA. Propanoyl-CoA + Oxygen <=> Propenoyl-CoA + Hydrogen peroxide (R12356, EC 1.3.3.6). Catalysed by acyl-CoA oxidase: POX1 (AKAW2_12047A).
2) Propenoyl-CoA <=> 3-Hydroxypropionyl-CoA. 3-Hydroxypropionyl-CoA <=> Propenoyl-CoA + H2O (R03045, EC 4.2.1.17, 4.2.1.-). Catalysed by enoyl-CoA hydratase: AKAW2_21382S; multifunctional beta-oxidation protein: FOX2 (AKAW2_40789A).
3) 3-Hydroxypropionyl-CoA <=> 3-Hydroxypropanoate. 3-Hydroxypropanoate + CoA <=> 3-Hydroxypropionyl-CoA + H2O (R03158, EC 3.1.2.4). Catalysed by 3-hydroxyisobutyryl-CoA hydrolase: AKAW2_41248A.
4) 3-Hydroxypropanoate <=> 3-Oxopropanoate. 3-Hydroxypropanoate + NAD+ <=> 3-Oxopropanoate + NADH + H+ (R01608, EC 1.1.1.59). Catalysed by 3-hydroxyisobutyrate/3-hydroxypropionate dehydrogenase: AKAW2_51629S.
5) 3-Oxopropanoate => Acetyl-CoA. 3-Oxopropanoate + CoA + NAD+ <=> Acetyl-CoA + CO2 + NADH + H+ (R00705, EC 1.2.1.18, 1.2.1.27). Catalysed by malonate-semialdehyde dehydrogenase (acetylating) / methylmalonate-semialdehyde dehydrogenase: AKAW2_61279S, AKAW2_20894S. Alternatively: 3-Oxopropanoate + CoA + NADP+ <=> Acetyl-CoA + CO2 + NADPH + H+ (R00706, EC 1.2.1.18). Catalysed by malonate-semialdehyde dehydrogenase (acetylating) / methylmalonate-semialdehyde dehydrogenase: AKAW2_61279S, AKAW2_20894S.

Further reactions:
- beta-Alanine <=> 3-Oxopropanoate. beta-Alanine + 2-Oxoglutarate <=> 3-Oxopropanoate + L-Glutamate (R00908, EC 2.6.1.19). Catalysed by 4-aminobutyrate aminotransferase / (S)-3-amino-2-methylpropionate transaminase: UGA1 (AKAW2_70890S).
- beta-Alanine => Pantothenate. ATP + (R)-Pantoate + beta-Alanine <=> AMP + Diphosphate + Pantothenate (R02473, EC 6.3.2.1). Catalysed by pantoate--beta-alanine ligase: PAN6 (AKAW2_31373A).
- L-Aspartate => beta-Alanine. L-Aspartate <=> beta-Alanine + CO2 (R00489, EC 4.1.1.15). Catalysed by glutamate decarboxylase: AKAW2_51706S, AKAW2_60270S, AKAW2_10565S.
- 5,6-Dihydrouracil <=> 3-Ureidopropionate. 5,6-Dihydrouracil + H2O <=> 3-Ureidopropionate (R02269, EC 3.5.2.2). Catalysed by dihydropyrimidinase: AKAW2_50583S, AKAW2_30485S.
- Spermine => Spermidine + 3-Aminopropanal. Spermine + Oxygen + H2O <=> Spermidine + 3-Aminopropanal + Hydrogen peroxide (R09076, EC 1.5.3.16). Catalysed by polyamine oxidase: AKAW2_30797A, AKAW2_40313S, AKAW2_10127S.
- 3-Aminopropanal => beta-Alanine. 3-Aminopropanal + NAD+ + H2O <=> beta-Alanine + NADH + H+ (R00904, EC 1.2.1.3). Catalysed by aldehyde dehydrogenase (NAD+): AKAW2_31185A, ALD2 (AKAW2_51364S), AKAW2_52048A, AKAW2_71000A, AKAW2_12053S, ALD5 (AKAW2_30361S).
- Spermidine => 1,3-Diaminopropane + 4-Aminobutyraldehyde. Spermidine + Oxygen + H2O <=> 1,3-Diaminopropane + 4-Aminobutyraldehyde + Hydrogen peroxide (R01914, EC 1.5.3.14). Catalysed by polyamine oxidase: AKAW2_30797A, AKAW2_40313S, AKAW2_10127S.
- 4-Aminobutyraldehyde => 4-Aminobutanoate. 4-Aminobutyraldehyde + NAD+ + H2O <=> 4-Aminobutanoate + NADH + H+ (R02549, EC 1.2.1.3). Catalysed by aldehyde dehydrogenase (NAD+): AKAW2_31185A, ALD2, AKAW2_52048A, AKAW2_71000A, AKAW2_12053S, ALD5.
- 1,3-Diaminopropane => 3-Aminopropanal. 1,3-Diaminopropane + Oxygen + H2O <=> 3-Aminopropanal + Ammonia + Hydrogen peroxide (R03139, EC 1.4.3.21). Catalysed by primary-amine oxidase: AKAW2_40133A, AKAW2_60894A, AKAW2_10048S, AKAW2_10922S, CAO1 (AKAW2_70961A), AKAW2_11606S, AKAW2_20138A, AKAW2_30128A.

Modules complete in this genome:
- Malonate semialdehyde pathway, propanoyl-CoA => acetyl-CoA (M00013)
